MapMan bin: Lipid metabolism > fatty acid biosynthesis
Species: Solanum lycopersicum
Database: MapMan bin assignment (PLAZA 5.0)
Identifier: 5.1
Parent bin: Lipid metabolism
Child terms with annotated genes: Lipid metabolism > fatty acid biosynthesis > citrate shuttle (18); Lipid metabolism > fatty acid biosynthesis > acetyl-CoA generation (17); Lipid metabolism > fatty acid biosynthesis > acetyl-CoA carboxylation (8); Lipid metabolism > fatty acid biosynthesis > plastidial fatty acid synthase (ptFAS) system (21); Lipid metabolism > fatty acid biosynthesis > mitochondrial fatty acid synthase (mtFAS) system (13); Lipid metabolism > fatty acid biosynthesis > endoplasmic reticulum-localized fatty acid elongase (FAE) system (36); Lipid metabolism > fatty acid biosynthesis > fatty acid desaturation (38)

Lipid metabolism > fatty acid biosynthesis > citrate shuttle (18):
- LOC101258745 (ATP-citrate synthase alpha chain protein 2)
- ME1 (NADP-malic enzyme)
- Solyc01g090710.3
- Solyc09g090140.4
- LOC101263147 (ATP-citrate synthase beta chain protein 2-like)
- ME2 (cytosolic NADP-malic enzyme)
- LOC101261937 (mitochondrial pyruvate carrier 1)
- LOC101252040 (mitochondrial pyruvate carrier 4)
- LOC101261460 (ATP-citrate synthase alpha chain protein 3)
- LOC101267503 (ATP-citrate synthase beta chain protein 2)
- LOC101244623 (mitochondrial pyruvate carrier 1-like)
- LOC101258131 (NADP-dependent malic enzyme)
- LOC101249193 (NADP-dependent malic enzyme)
- LOC101268113 (mitochondrial pyruvate carrier 1)
- ACI36 (oxoglutarate/malate translocator)
- LOC113002609 (mitochondrial pyruvate carrier 1-like protein)
- LOC101255777 (NADP-dependent malic enzyme, chloroplastic)
- LOC101246135 (ATP-citrate synthase alpha chain protein 2)

Lipid metabolism > fatty acid biosynthesis > acetyl-CoA generation (17):
LOC101245293, LOC101246429, LOC101252977, LOC101256234, LOC101256355, LOC101256654, LOC101257857, LOC101259587, LOC101261160, LOC101262183, LOC101263236, LOC101264442, LOC101264480, LOC101268205, Solyc02g036290.4, Solyc02g036300.3, Solyc02g036310.4

Lipid metabolism > fatty acid biosynthesis > acetyl-CoA carboxylation (8):
BCCP1, LOC101256513, LOC101259549, LOC101265244, LOC101250973, LOC101267921, LOC101248139, LOC101263617

Lipid metabolism > fatty acid biosynthesis > plastidial fatty acid synthase (ptFAS) system (21):
LOC101244208 LOC101245130 LOC101245377 LOC101248511 LOC101249020 LOC101249057 LOC101249278 LOC101251311 LOC101252237 LOC101255205 LOC101256463 LOC101260342 LOC101261397 LOC101264039 LOC101264756 LOC101266461 LOC101267959 LOC543929 Solyc02g038720.2 Solyc06g054510.4 Solyc12g009260.3

Lipid metabolism > fatty acid biosynthesis > mitochondrial fatty acid synthase (mtFAS) system (13):
- LOC101248199 (acyl carrier protein 2, mitochondrial)
- LOC101265549 ((R)-specific enoyl-CoA hydratase)
- LOC101255053 (acyl carrier protein 3, mitochondrial)
- LOC101250008 (acyl carrier protein 2, mitochondrial)
- LOC543929 (acyl carrier protein)
- LOC101264230 (3-oxoacyl-[acyl-carrier-protein] synthase, mitochondrial)
- LOC101247598 (enoyl-[acyl-carrier-protein] reductase, mitochondrial-like)
- LOC101245883 (acyl carrier protein 1, mitochondrial)
- LOC101253659 (enoyl-[acyl-carrier-protein] reductase, mitochondrial)
- LOC101250620 (uncharacterized LOC101250620)
- Solyc12g044300.2
- LOC101249116 (uncharacterized LOC101249116)
- Solyc11g072650.3

Lipid metabolism > fatty acid biosynthesis > endoplasmic reticulum-localized fatty acid elongase (FAE) system (36):
- CER6 (3-ketoacyl-CoA synthase 6)
- LOC101244691 (3-ketoacyl-CoA synthase 11-like)
- LOC101245050 (very-long-chain (3R)-3-hydroxyacyl-CoA dehydratase PASTICCINO 2)
- LOC101245886 (protein ECERIFERUM 26-like)
- LOC101246151 (3-ketoacyl-CoA synthase 11)
- LOC101252161 (protein ECERIFERUM 2)
- LOC101252583 (3-ketoacyl-CoA synthase 6)
- LOC101253978 (fatty acid elongase 3-like)
- LOC101255347 (very-long-chain 3-oxoacyl-CoA reductase 1)
- LOC101255567 (3-ketoacyl-CoA synthase 17-like)
- LOC101258036 (3-ketoacyl-CoA synthase 11)
- LOC101260402 (3-ketoacyl-CoA synthase 3)
- LOC101262214 (3-ketoacyl-CoA synthase 20)
- LOC101262858 (3-ketoacyl-CoA synthase 20-like)
- LOC101263606 (3-ketoacyl-CoA synthase 4)
- LOC101263656 (fatty acid elongase 3-like)
- LOC101263911 (very-long-chain enoyl-CoA reductase)
- LOC101267160 (3-ketoacyl-CoA synthase 11-like)
- LOC101268230 (3-ketoacyl-CoA synthase 1)
- LOC101268510 (beta-ketoacyl-synthase)
- LOC101268746 (3-ketoacyl-CoA synthase 5-like)
- LOC104645217 (fatty acid elongase 3-like)
- Solyc01g104180.2
- Solyc02g063140.4
- Solyc05g009280.4
- Solyc05g014150.4
- Solyc06g053870.4
- Solyc06g053890.1
- Solyc06g053900.4
- Solyc07g018240.1
- Solyc07g018250.1
- Solyc08g067260.4
- Solyc10g046810.1
- Solyc10g046830.2
- Solyc11g072980.1
- Solyc12g006820.1

Lipid metabolism > fatty acid biosynthesis > fatty acid desaturation (38):
CB5-B, Fad7, LOC100134915, LOC101245370, LOC101245664, LOC101246830, LOC101248404, LOC101250561, LOC101252202, LOC101256120, LOC101256767, LOC101257379, LOC101257772, LOC101259966, LOC101261457, LOC101262269, LOC101264620, LOC101265653, LOC101266607, LOC112941338, LOC138340542, SlFAD2-7, Solyc01g009960.4, Solyc03g058430.3, Solyc03g082600.4,
Solyc03g116730.4, Solyc06g007140.4, Solyc06g034170.1, Solyc06g053180.4, Solyc06g054685.1, Solyc12g036520.3, Solyc12g044950.3, Solyc12g045035.1, Solyc12g045037.1, Solyc12g100210.1, Solyc12g100240.1, Solyc12g100250.3, Solyc12g100260.1
